IMP biosynthesis via salvage pathway in Metamycoplasma arthritidis 158L3-1

Class: Purine metabolism. Proteins placed by automatic annotation (unreviewed entries).

Sub-pathway: IMP from hypoxanthine
Step 1 of 1: hypoxanthine phosphoribosyltransferase (EC 2.4.2.8). Genes: hpt (MARTH_orf377, B3PMJ4)
  GMP + diphosphate = guanine + 5-phospho-alpha-D-ribose 1-diphosphate [RHEA:25424]
  IMP + diphosphate = hypoxanthine + 5-phospho-alpha-D-ribose 1-diphosphate [RHEA:17973]
